Organism: Dorcoceras hygrometricum
Source: PlantRegMap
Method: promoter motif matches that lie in conserved elements or pass the FunTFBS conservation filter

Targets with a functional binding site (FunTFBS) (12):
F511_26399, F511_38273, F511_04583, F511_27925, F511_19553, F511_00660, F511_27075, F511_11438, F511_03023, F511_07256, F511_32221, F511_35338

Targets with a motif in a conserved element (62):
F511_00168, F511_01282, F511_01914, F511_02061, F511_02198, F511_02212, F511_02316, F511_03452, F511_03576, F511_04036, F511_04185, F511_04667, F511_05408, F511_06680, F511_06841, F511_08575, F511_08632, F511_08789, F511_09894, F511_10014, F511_10063, F511_10113, F511_13159, F511_13240, F511_13409,
F511_14213, F511_16657, F511_17768, F511_17912, F511_19150, F511_19559, F511_21218, F511_22019, F511_23620, F511_24094, F511_24100, F511_24199, F511_24525, F511_25706, F511_25781, F511_27193, F511_27198, F511_28341, F511_29404, F511_30004, F511_30394, F511_31947, F511_33248, F511_33267, F511_33827,
F511_34962, F511_35666, F511_35705, F511_38067, F511_38677, F511_39069, F511_40530, F511_41760, F511_42400, F511_42528, F511_42531, F511_42734

Regulon: F511_18669 targets
